One subsystem of Roseitalea-porphyridii (paromita98/RECONSTRUCTION-OF-GENOME-SCALE-METABOLIC-MODEL), a genome-scale metabolic model of Roseitalea porphyridii: 33 reactions.

- ATP + CoA + Butyrate → PPi + H+ + AMP + Butyryl-CoA in the cytosol. Butanoate:CoA ligase (AMP-forming) (EC 6.2.1.3), no gene assigned.
- ATP + CoA + Palmitate → PPi + H+ + AMP + Palmitoyl-CoA in the cytosol. Palmitate:CoA ligase (AMP-forming) (EC 6.2.1.3), no gene assigned.
- ATP + CoA + fa1 → PPi + AMP + fa1coa in the cytosol. FACOAL140(ISO) (EC 6.2.1.3), no gene assigned.
- ATP + CoA + fa4 → PPi + AMP + fa4coa in the cytosol. FACOAL150(anteiso) (EC 6.2.1.3), no gene assigned.
- ATP + CoA + fa3 → PPi + AMP + fa3coa in the cytosol. FACOAL150(ISO) (EC 6.2.1.3), no gene assigned.
- ATP + CoA + fa6 → PPi + AMP + fa6coa in the cytosol. FACOAL160(ISO) (EC 6.2.1.3), no gene assigned.
- ATP + CoA + fa12 → PPi + AMP + fa12coa in the cytosol. FACOAL170(anteiso) (EC 6.2.1.3), no gene assigned.
- ATP + CoA + fa11 → PPi + AMP + fa11coa in the cytosol. FACOAL170(ISO) (EC 6.2.1.3), no gene assigned.
- ATP + CoA + Myristic acid → PPi + H+ + AMP + Myristoyl-CoA in the cytosol. acyl-coenzyme A ligase (EC 6.2.1.3), no gene assigned.
- ATP [cytosol] + CoA [cytosol] + H+ [extracellular space] + Decanoate [extracellular space] → PPi [cytosol] + 2 H+ [cytosol] + AMP [cytosol] + Decanoyl-CoA [cytosol]. fatty-acid-CoA ligase (decanoate transport via vectoral Co-A coupling) (EC 6.2.1.3), no gene assigned.
- ATP [cytosol] + CoA [cytosol] + H+ [extracellular space] + ddca [extracellular space] → PPi [cytosol] + 2 H+ [cytosol] + AMP [cytosol] + Lauroyl-CoA [cytosol]. fatty-acid-CoA ligase (dodecanoate transport via vectoral Co-A coupling) (EC 6.2.1.3), no gene assigned.
- ATP [cytosol] + CoA [cytosol] + H+ [extracellular space] + Myristic acid [extracellular space] → PPi [cytosol] + 2 H+ [cytosol] + AMP [cytosol] + Myristoyl-CoA [cytosol]. fatty-acid-CoA ligase (tetradecanoate transport via vectoral Co-A coupling) (EC 6.2.1.3), no gene assigned.
- ATP [cytosol] + CoA [cytosol] + H+ [extracellular space] + tetradecenoate [extracellular space] → PPi [cytosol] + H+ [cytosol] + AMP [cytosol] + Tetradecenoyl-CoA [cytosol]. fatty-acid-CoA ligase (tetradecenoate transport via vectoral Co-A coupling) (EC 6.2.1.3), no gene assigned.
- ATP [cytosol] + CoA [cytosol] + H+ [extracellular space] + Palmitate [extracellular space] → PPi [cytosol] + 2 H+ [cytosol] + AMP [cytosol] + Palmitoyl-CoA [cytosol]. fatty-acid-CoA ligase (hexadecanoate transport via vectoral Co-A coupling) (EC 6.2.1.3), no gene assigned.
- ATP [cytosol] + CoA [cytosol] + H+ [extracellular space] + hexadecenoate [extracellular space] → PPi [cytosol] + H+ [cytosol] + AMP [cytosol] + Hexadecenoyl-CoA [cytosol]. fatty-acid-CoA ligase (hexadecenoate transport via vectoral Co-A coupling) (EC 6.2.1.3), no gene assigned.
- ATP [cytosol] + CoA [cytosol] + H+ [extracellular space] + ocdca [extracellular space] → PPi [cytosol] + 2 H+ [cytosol] + AMP [cytosol] + strcoa [cytosol]. fatty-acid-CoA ligase (octadecanoate transport via vectoral Co-A coupling) (EC 6.2.1.3), no gene assigned.
- ATP [cytosol] + CoA [cytosol] + H+ [extracellular space] + octadecenoate [extracellular space] → PPi [cytosol] + H+ [cytosol] + AMP [cytosol] + Octadecenoyl-CoA [cytosol]. fatty-acid-CoA ligase (octadecenoate transport via vectoral Co-A coupling) (EC 6.2.1.3), no gene assigned.
- ATP [cytosol] + CoA [cytosol] + H+ [extracellular space] + Hexanoate [extracellular space] → PPi [cytosol] + 2 H+ [cytosol] + AMP [cytosol] + Hexanoyl-CoA [cytosol]. fatty-acid-CoA ligase (hexanoate transport via vectoral Co-A coupling) (EC 6.2.1.3), no gene assigned.
- ATP [cytosol] + CoA [cytosol] + H+ [extracellular space] + octanoate [extracellular space] → PPi [cytosol] + 2 H+ [cytosol] + AMP [cytosol] + Octanoyl-CoA [cytosol]. fatty-acid-CoA ligase (octanoate transport via vectoral Co-A coupling) (EC 6.2.1.3), no gene assigned.
- ATP + CoA + octanoate → PPi + H+ + AMP + Octanoyl-CoA in the cytosol. octanoyl-CoA ligase (EC 6.2.1.3), no gene assigned.
- ATP + CoA + octadecynoate → PPi + AMP + Octadecynoyl-CoA in the cytosol. fatty-acid--CoA ligase (octadecynoate) (EC 6.2.1.3), no gene assigned.
- ATP + CoA + ocdca → PPi + H+ + AMP + strcoa in the cytosol. acyl-coenzyme A ligase (EC 6.2.1.3), no gene assigned.
- ATP + CoA + ddca → PPi + H+ + AMP + Lauroyl-CoA in the cytosol. acyl-coenzyme A ligase (EC 6.2.1.3), no gene assigned.
- ATP + CoA + Decanoate → PPi + H+ + AMP + Decanoyl-CoA in the cytosol. fatty-acid--CoA ligase (decanoate), peroxisomal (EC 6.2.1.3), no gene assigned.
- ATP + CoA + Fatty acid (Iso-C16:1) ⇌ PPi + H+ + AMP + Iso-C16:1 CoA in the cytosol. fatty-acid--CoA ligase (Iso-C16:1) (EC 6.2.1.3), no gene assigned.
- ATP + CoA + Fatty acid (Anteiso-C17:1) ⇌ PPi + H+ + AMP + Anteiso-C17:1 CoA in the cytosol. fatty-acid--CoA ligase (anteiso-C17:1) (EC 6.2.1.3), no gene assigned.
- ATP + CoA + Fatty acid (Iso-C17:1) ⇌ PPi + H+ + AMP + Iso-C17:1 CoA in the cytosol. fatty-acid--CoA ligase (Iso-C17:1) (EC 6.2.1.3), no gene assigned.
- ATP + CoA + fa1 → PPi + AMP + Iso-C14:0 CoA in the cytosol. fatty-acid--CoA ligase (Iso-C14:0) (EC 6.2.1.3), no gene assigned.
- ATP + CoA + fa4 → PPi + AMP + Anteiso-C15:0 CoA in the cytosol. fatty-acid--CoA ligase (anteiso-C15:0) (EC 6.2.1.3), no gene assigned.
- ATP + CoA + fa3 → PPi + AMP + Iso-C15:0 CoA in the cytosol. fatty-acid--CoA ligase (Iso-C15:0) (EC 6.2.1.3), no gene assigned.
- ATP + CoA + fa6 → PPi + AMP + Iso-C16:0 CoA in the cytosol. fatty-acid--CoA ligase (Iso-C16:0) (EC 6.2.1.3), no gene assigned.
- ATP + CoA + fa11 → PPi + AMP + Iso-C17:0 CoA in the cytosol. fatty-acid--CoA ligase (Iso-C17:0) (EC 6.2.1.3), no gene assigned.
- ATP + CoA + Oleate → PPi + H+ + AMP + cis-octadec-9-enoyl-coa in the cytosol. acyl coa transferase (c18:1(c9)) (EC 6.2.1.3), no gene assigned.

Subsystem: capsaicin biosynthesis